One subsystem of AGORA2 Brevibacillus agri BAB 2500, a genome-scale metabolic model of Brevibacillus agri BAB 2500, version 2.01: 192 reactions and 254 genes (part 2 of 2).

90. Glycyl-L-glutamate transport via ABC system
   ATP [cytosol] + Glycyl-L-glutamate [extracellular space] + H2O [cytosol] -> ADP [cytosol] + Glycyl-L-glutamate [cytosol] + H+ [cytosol] + phosphate [cytosol]
   Genes: ((g.25856.CDS.2968 or g.25856.CDS.4949 or g.25856.CDS.1398 or g.25856.CDS.3619 or g.25856.CDS.594 or g.25856.CDS.3594 or g.25856.CDS.2642 or g.25856.CDS.3677 or g.25856.CDS.3659 or g.25856.CDS.558 or g.25856.CDS.2944 or g.25856.CDS.3021 or g.25856.CDS.3045 or g.25856.CDS.27 or g.25856.CDS.2196)) or ((g.25856.CDS.442 or g.25856.CDS.3846 or g.25856.CDS.1013 or g.25856.CDS.2528 or g.25856.CDS.3244 or g.25856.CDS.258 or g.25856.CDS.4309)) or ((g.25856.CDS.3303 or g.25856.CDS.2700 or g.25856.CDS.125 or g.25856.CDS.4417 or g.25856.CDS.3167 or g.25856.CDS.3280 or g.25856.CDS.402 or g.25856.CDS.3694 or g.25856.CDS.3484 or g.25856.CDS.3782 or g.25856.CDS.823 or g.25856.CDS.1518 or g.25856.CDS.767 or g.25856.CDS.2841)) or ((g.25856.CDS.2156 or g.25856.CDS.4261 or g.25856.CDS.181 or g.25856.CDS.3620 or g.25856.CDS.3063)) or ((g.25856.CDS.4085 or g.25856.CDS.1972 or g.25856.CDS.1187 or g.25856.CDS.4018 or g.25856.CDS.2202 or g.25856.CDS.2587 or g.25856.CDS.830 or g.25856.CDS.3653 or g.25856.CDS.4813 or g.25856.CDS.2833 or g.25856.CDS.450 or g.25856.CDS.1572 or g.25856.CDS.4367 or g.25856.CDS.4722 or g.25856.CDS.4940 or g.25856.CDS.2144 or g.25856.CDS.4922 or g.25856.CDS.3391 or g.25856.CDS.3691 or g.25856.CDS.2829 or g.25856.CDS.4290 or g.25856.CDS.4667 or g.25856.CDS.3429 or g.25856.CDS.4672 or g.25856.CDS.1547))

91. Transport of Glycylleucine by the Apical Pept1 Amino Acid Transporters
   Glycylleucine [extracellular space] + H+ [extracellular space] -> Glycylleucine [cytosol] + H+ [cytosol]
   Genes: ((g.25856.CDS.558 or g.25856.CDS.3659 or g.25856.CDS.2944 or g.25856.CDS.3677 or g.25856.CDS.2642 or g.25856.CDS.3021 or g.25856.CDS.3045 or g.25856.CDS.2196 or g.25856.CDS.27 or g.25856.CDS.4949 or g.25856.CDS.2968 or g.25856.CDS.3619 or g.25856.CDS.1398 or g.25856.CDS.3594 or g.25856.CDS.594)) or ((g.25856.CDS.3244 or g.25856.CDS.258 or g.25856.CDS.4309 or g.25856.CDS.3846 or g.25856.CDS.442 or g.25856.CDS.1013 or g.25856.CDS.2528)) or ((g.25856.CDS.3484 or g.25856.CDS.3694 or g.25856.CDS.3782 or g.25856.CDS.1518 or g.25856.CDS.823 or g.25856.CDS.767 or g.25856.CDS.2841 or g.25856.CDS.3280 or g.25856.CDS.3167 or g.25856.CDS.2700 or g.25856.CDS.3303 or g.25856.CDS.4417 or g.25856.CDS.125 or g.25856.CDS.402)) or ((g.25856.CDS.3063 or g.25856.CDS.3620 or g.25856.CDS.181 or g.25856.CDS.4261 or g.25856.CDS.2156)) or ((g.25856.CDS.4018 or g.25856.CDS.2202 or g.25856.CDS.2587 or g.25856.CDS.1187 or g.25856.CDS.4085 or g.25856.CDS.1972 or g.25856.CDS.3653 or g.25856.CDS.830 or g.25856.CDS.450 or g.25856.CDS.2833 or g.25856.CDS.4813 or g.25856.CDS.4367 or g.25856.CDS.1572 or g.25856.CDS.4922 or g.25856.CDS.2144 or g.25856.CDS.4940 or g.25856.CDS.4722 or g.25856.CDS.4290 or g.25856.CDS.2829 or g.25856.CDS.3691 or g.25856.CDS.3391 or g.25856.CDS.1547 or g.25856.CDS.3429 or g.25856.CDS.4672 or g.25856.CDS.4667))

92. Glycyl-L-methionine transport via ABC system
   ATP [cytosol] + Glycyl-L-methionine [extracellular space] + H2O [cytosol] -> ADP [cytosol] + Glycyl-L-methionine [cytosol] + H+ [cytosol] + phosphate [cytosol]
   Genes: ((g.25856.CDS.3021 or g.25856.CDS.558 or g.25856.CDS.3659 or g.25856.CDS.3677 or g.25856.CDS.2944 or g.25856.CDS.2642 or g.25856.CDS.2196 or g.25856.CDS.27 or g.25856.CDS.3045 or g.25856.CDS.3619 or g.25856.CDS.1398 or g.25856.CDS.4949 or g.25856.CDS.2968 or g.25856.CDS.3594 or g.25856.CDS.594)) or ((g.25856.CDS.4309 or g.25856.CDS.3244 or g.25856.CDS.258 or g.25856.CDS.1013 or g.25856.CDS.2528 or g.25856.CDS.3846 or g.25856.CDS.442)) or ((g.25856.CDS.767 or g.25856.CDS.2841 or g.25856.CDS.3694 or g.25856.CDS.3484 or g.25856.CDS.823 or g.25856.CDS.3782 or g.25856.CDS.1518 or g.25856.CDS.402 or g.25856.CDS.3303 or g.25856.CDS.125 or g.25856.CDS.2700 or g.25856.CDS.4417 or g.25856.CDS.3280 or g.25856.CDS.3167)) or ((g.25856.CDS.181 or g.25856.CDS.3063 or g.25856.CDS.3620 or g.25856.CDS.2156 or g.25856.CDS.4261)) or ((g.25856.CDS.4940 or g.25856.CDS.2144 or g.25856.CDS.4922 or g.25856.CDS.4722 or g.25856.CDS.4672 or g.25856.CDS.3429 or g.25856.CDS.1547 or g.25856.CDS.4667 or g.25856.CDS.3691 or g.25856.CDS.4290 or g.25856.CDS.2829 or g.25856.CDS.3391 or g.25856.CDS.3653 or g.25856.CDS.830 or g.25856.CDS.4018 or g.25856.CDS.1187 or g.25856.CDS.2202 or g.25856.CDS.2587 or g.25856.CDS.4085 or g.25856.CDS.1972 or g.25856.CDS.4367 or g.25856.CDS.1572 or g.25856.CDS.2833 or g.25856.CDS.450 or g.25856.CDS.4813))

93. Glycyl-L-phenylalanine transport via ABC system
   ATP [cytosol] + Glycylphenylalanine [extracellular space] + H2O [cytosol] -> ADP [cytosol] + Glycylphenylalanine [cytosol] + H+ [cytosol] + phosphate [cytosol]
   Genes: ((g.25856.CDS.3045 or g.25856.CDS.2196 or g.25856.CDS.27 or g.25856.CDS.3659 or g.25856.CDS.2944 or g.25856.CDS.558 or g.25856.CDS.3677 or g.25856.CDS.2642 or g.25856.CDS.3021 or g.25856.CDS.3594 or g.25856.CDS.594 or g.25856.CDS.4949 or g.25856.CDS.2968 or g.25856.CDS.3619 or g.25856.CDS.1398)) or ((g.25856.CDS.3244 or g.25856.CDS.258 or g.25856.CDS.4309 or g.25856.CDS.3846 or g.25856.CDS.442 or g.25856.CDS.2528 or g.25856.CDS.1013)) or ((g.25856.CDS.2841 or g.25856.CDS.767 or g.25856.CDS.3782 or g.25856.CDS.823 or g.25856.CDS.1518 or g.25856.CDS.3484 or g.25856.CDS.3694 or g.25856.CDS.402 or g.25856.CDS.3280 or g.25856.CDS.3167 or g.25856.CDS.3303 or g.25856.CDS.125 or g.25856.CDS.2700 or g.25856.CDS.4417)) or ((g.25856.CDS.2156 or g.25856.CDS.4261 or g.25856.CDS.181 or g.25856.CDS.3620 or g.25856.CDS.3063)) or ((g.25856.CDS.4722 or g.25856.CDS.2144 or g.25856.CDS.4940 or g.25856.CDS.4922 or g.25856.CDS.4667 or g.25856.CDS.3429 or g.25856.CDS.4672 or g.25856.CDS.1547 or g.25856.CDS.3391 or g.25856.CDS.3691 or g.25856.CDS.2829 or g.25856.CDS.4290 or g.25856.CDS.830 or g.25856.CDS.3653 or g.25856.CDS.4085 or g.25856.CDS.1972 or g.25856.CDS.4018 or g.25856.CDS.2587 or g.25856.CDS.1187 or g.25856.CDS.2202 or g.25856.CDS.1572 or g.25856.CDS.4367 or g.25856.CDS.4813 or g.25856.CDS.2833 or g.25856.CDS.450))

94. Glycyl-L-proline transport via ABC system
   ATP [cytosol] + Glycylproline [extracellular space] + H2O [cytosol] -> ADP [cytosol] + Glycylproline [cytosol] + H+ [cytosol] + phosphate [cytosol]
   Genes: ((g.25856.CDS.3021 or g.25856.CDS.2642 or g.25856.CDS.3659 or g.25856.CDS.558 or g.25856.CDS.2944 or g.25856.CDS.3677 or g.25856.CDS.2196 or g.25856.CDS.27 or g.25856.CDS.3045 or g.25856.CDS.1398 or g.25856.CDS.3619 or g.25856.CDS.2968 or g.25856.CDS.4949 or g.25856.CDS.594 or g.25856.CDS.3594)) or ((g.25856.CDS.3244 or g.25856.CDS.258 or g.25856.CDS.4309 or g.25856.CDS.442 or g.25856.CDS.3846 or g.25856.CDS.1013 or g.25856.CDS.2528)) or ((g.25856.CDS.2700 or g.25856.CDS.3303 or g.25856.CDS.4417 or g.25856.CDS.125 or g.25856.CDS.3280 or g.25856.CDS.3167 or g.25856.CDS.402 or g.25856.CDS.3782 or g.25856.CDS.823 or g.25856.CDS.1518 or g.25856.CDS.3694 or g.25856.CDS.3484 or g.25856.CDS.2841 or g.25856.CDS.767)) or ((g.25856.CDS.3063 or g.25856.CDS.3620 or g.25856.CDS.181 or g.25856.CDS.2156 or g.25856.CDS.4261)) or ((g.25856.CDS.4667 or g.25856.CDS.4672 or g.25856.CDS.3429 or g.25856.CDS.1547 or g.25856.CDS.3391 or g.25856.CDS.3691 or g.25856.CDS.2829 or g.25856.CDS.4290 or g.25856.CDS.4722 or g.25856.CDS.4940 or g.25856.CDS.2144 or g.25856.CDS.4922 or g.25856.CDS.1572 or g.25856.CDS.4367 or g.25856.CDS.4813 or g.25856.CDS.2833 or g.25856.CDS.450 or g.25856.CDS.830 or g.25856.CDS.3653 or g.25856.CDS.4085 or g.25856.CDS.1972 or g.25856.CDS.4018 or g.25856.CDS.2587 or g.25856.CDS.2202 or g.25856.CDS.1187))

95. Glycyl-L-tyrosine transport via ABC system
   ATP [cytosol] + Glycyl-L-tyrosine [extracellular space] + H2O [cytosol] -> ADP [cytosol] + Glycyl-L-tyrosine [cytosol] + H+ [cytosol] + phosphate [cytosol]
   Genes: ((g.25856.CDS.2968 or g.25856.CDS.4949 or g.25856.CDS.1398 or g.25856.CDS.3619 or g.25856.CDS.594 or g.25856.CDS.3594 or g.25856.CDS.2642 or g.25856.CDS.2944 or g.25856.CDS.3659 or g.25856.CDS.558 or g.25856.CDS.3677 or g.25856.CDS.3021 or g.25856.CDS.3045 or g.25856.CDS.27 or g.25856.CDS.2196)) or ((g.25856.CDS.2528 or g.25856.CDS.1013 or g.25856.CDS.3846 or g.25856.CDS.442 or g.25856.CDS.4309 or g.25856.CDS.3244 or g.25856.CDS.258)) or ((g.25856.CDS.402 or g.25856.CDS.3167 or g.25856.CDS.3280 or g.25856.CDS.2700 or g.25856.CDS.3303 or g.25856.CDS.125 or g.25856.CDS.4417 or g.25856.CDS.767 or g.25856.CDS.2841 or g.25856.CDS.3484 or g.25856.CDS.3694 or g.25856.CDS.1518 or g.25856.CDS.3782 or g.25856.CDS.823)) or ((g.25856.CDS.3063 or g.25856.CDS.3620 or g.25856.CDS.181 or g.25856.CDS.4261 or g.25856.CDS.2156)) or ((g.25856.CDS.1572 or g.25856.CDS.4367 or g.25856.CDS.4813 or g.25856.CDS.2833 or g.25856.CDS.450 or g.25856.CDS.830 or g.25856.CDS.3653 or g.25856.CDS.4085 or g.25856.CDS.1972 or g.25856.CDS.2587 or g.25856.CDS.4018 or g.25856.CDS.2202 or g.25856.CDS.1187 or g.25856.CDS.4667 or g.25856.CDS.3429 or g.25856.CDS.4672 or g.25856.CDS.1547 or g.25856.CDS.3391 or g.25856.CDS.3691 or g.25856.CDS.2829 or g.25856.CDS.4290 or g.25856.CDS.4722 or g.25856.CDS.2144 or g.25856.CDS.4940 or g.25856.CDS.4922))

96. Glycine Reversible Transport via Proton Symport
   Glycine [extracellular space] + H+ [extracellular space] <-> Glycine [cytosol] + H+ [cytosol]
   Genes: 1246477.3.1712_7.peg

97. guanine transport in via proton symport
   Guanine [extracellular space] + H+ [extracellular space] -> Guanine [cytosol] + H+ [cytosol]

98. H2O Transport via Diffusion
   H2O [extracellular space] <-> H2O [cytosol]

99. Heme transport via ABC system, EC 3.6.3.41
   ATP [cytosol] + H2O [cytosol] + Protoheme [extracellular space] -> ADP [cytosol] + H+ [cytosol] + Protoheme [cytosol] + phosphate [cytosol]

100. Mercury (Hg+2) ABC transporter
   ATP [cytosol] + H2O [cytosol] + Hg2+ [cytosol] -> ADP [cytosol] + H+ [cytosol] + Hg2+ [extracellular space] + phosphate [cytosol]
   Genes: g.25856.CDS.3114 or g.25856.CDS.3534

101. Hypoxanthine transport irreversible
   Hypoxanthine [extracellular space] -> Hypoxanthine [cytosol]
   Genes: g.25856.CDS.4057

102. L-isoleucine transport via ABC system
   ATP [cytosol] + H2O [cytosol] + L-isoleucine [extracellular space] -> ADP [cytosol] + H+ [cytosol] + L-isoleucine [cytosol] + phosphate [cytosol]
   Genes: 1246477.3.154_22.peg or 1246477.3.155_23.peg or 1246477.3.156_26.peg or 1246477.3.157_25.peg or 1246477.3.158_24.peg or 1246477.3.2319_23.peg or 1246477.3.2320_26.peg or 1246477.3.2321_25.peg or 1246477.3.2322_24.peg or 1246477.3.2323_22.peg or 1246477.3.3013_25.peg or 1246477.3.3015_23.peg or 1246477.3.3016_26.peg or 1246477.3.3017_22.peg or 1246477.3.3018_24.peg or 1246477.3.4485_24.peg or 1246477.3.4486_25.peg or 1246477.3.4487_26.peg or 1246477.3.4488_23.peg or 1246477.3.4489_22.peg

103. L-isoleucine reversible transport via proton symport
   H+ [extracellular space] + L-isoleucine [extracellular space] <-> H+ [cytosol] + L-isoleucine [cytosol]
   Genes: g.25856.CDS.1854 or g.25856.CDS.1658 or g.25856.CDS.4528

104. Transport of L-Isoleucine  via Sodium Symport
   L-isoleucine [extracellular space] + Sodium [extracellular space] -> L-isoleucine [cytosol] + Sodium [cytosol]
   Genes: 1246477.3.1218_27.peg or 1246477.3.1944_27.peg or 1246477.3.4459_27.peg

105. Inosine Transport in via Proton Symport, Reversible
   H+ [extracellular space] + Inosine [extracellular space] <-> H+ [cytosol] + Inosine [cytosol]
   Genes: g.25856.CDS.472

106. L-leucine transport via ABC system
   ATP [cytosol] + H2O [cytosol] + L-leucine [extracellular space] -> ADP [cytosol] + H+ [cytosol] + L-leucine [cytosol] + phosphate [cytosol]
   Genes: 1246477.3.154_22.peg or 1246477.3.155_23.peg or 1246477.3.156_26.peg or 1246477.3.157_25.peg or 1246477.3.158_24.peg or 1246477.3.2319_23.peg or 1246477.3.2320_26.peg or 1246477.3.2321_25.peg or 1246477.3.2322_24.peg or 1246477.3.2323_22.peg or 1246477.3.3013_25.peg or 1246477.3.3015_23.peg or 1246477.3.3016_26.peg or 1246477.3.3017_22.peg or 1246477.3.3018_24.peg or 1246477.3.4485_24.peg or 1246477.3.4486_25.peg or 1246477.3.4487_26.peg or 1246477.3.4488_23.peg or 1246477.3.4489_22.peg

107. L-leucine reversible transport via proton symport
   H+ [extracellular space] + L-leucine [extracellular space] <-> H+ [cytosol] + L-leucine [cytosol]
   Genes: g.25856.CDS.1854 or g.25856.CDS.1658 or g.25856.CDS.4528

108. Transport of L-Leucine via Sodium Symport
   L-leucine [extracellular space] + Sodium [extracellular space] -> L-leucine [cytosol] + Sodium [cytosol]
   Genes: 1246477.3.1218_27.peg or 1246477.3.1944_27.peg or 1246477.3.4459_27.peg

109. L-kynurenine transport in via proton symport reversible
   L-kynurenine [extracellular space] + H+ [extracellular space] <-> L-kynurenine [cytosol] + H+ [cytosol]

110. L-lysine transport out via proton antiport (cytoplasm to extracellular)
   H+ [extracellular space] + L-lysine [cytosol] -> H+ [cytosol] + L-lysine [extracellular space]
   Genes: g.25856.CDS.446 or g.25856.CDS.3753

111. L-Lactate Reversible Transport via Proton Symport
   H+ [extracellular space] + L-lactate [extracellular space] <-> H+ [cytosol] + L-lactate [cytosol]

112. maltohexaose transport via ABC system
   ATP [cytosol] + H2O [cytosol] + Maltohexaose [extracellular space] -> ADP [cytosol] + H+ [cytosol] + Maltohexaose [cytosol] + phosphate [cytosol]
   Genes: ((g.25856.CDS.2289)) or ((g.25856.CDS.2880 or g.25856.CDS.3476)) or ((g.25856.CDS.2116 or g.25856.CDS.2591))

113. Maltotriose transport via ABC system, EC 3.6.3
   ATP [cytosol] + H2O [cytosol] + maltotriose [extracellular space] -> ADP [cytosol] + H+ [cytosol] + maltotriose [cytosol] + phosphate [cytosol]
   Genes: (g.25856.CDS.3476 or g.25856.CDS.2880) and (g.25856.CDS.2289) and (g.25856.CDS.2591 or g.25856.CDS.2116)

114. maltose transport via ABC system, EC 3.6.3.19
   ATP [cytosol] + H2O [cytosol] + Maltose [extracellular space] -> ADP [cytosol] + H+ [cytosol] + Maltose [cytosol] + phosphate [cytosol]
   Genes: ((g.25856.CDS.310)) or ((g.25856.CDS.2116 or g.25856.CDS.2591) and (g.25856.CDS.2289) and (g.25856.CDS.3476 or g.25856.CDS.2880))

115. maltose transport via PEP:Pyr PTS
   Maltose [extracellular space] + Phosphoenolpyruvate [cytosol] -> Maltose 6-phosphate [cytosol] + Pyruvate [cytosol]
   Genes: g.25856.CDS.751 or g.25856.CDS.2605 or g.25856.CDS.400

116. Malate transport via proton symport (2 H)
   2 H+ [extracellular space] + L-malate [extracellular space] -> 2 H+ [cytosol] + L-malate [cytosol]
   Genes: g.25856.CDS.2393

117. L-malate reversible transport via proton symport
   H+ [extracellular space] + L-malate [extracellular space] <-> H+ [cytosol] + L-malate [cytosol]

118. D-mannose transport via PEP:Pyr PTS
   D-Mannose [extracellular space] + Phosphoenolpyruvate [cytosol] -> D-Mannose 6-phosphate [cytosol] + Pyruvate [cytosol]
   Genes: g.25856.CDS.751 or g.25856.CDS.2605 or g.25856.CDS.400

119. Methanol Diffusion
   methanol [extracellular space] <-> methanol [cytosol]

120. L-methionyl-L-alanine transport via ABC system
   ATP [cytosol] + H2O [cytosol] + L-methionyl-L-alanine [extracellular space] -> ADP [cytosol] + H+ [cytosol] + L-methionyl-L-alanine [cytosol] + phosphate [cytosol]
   Genes: ((g.25856.CDS.2968 or g.25856.CDS.4949 or g.25856.CDS.1398 or g.25856.CDS.3619 or g.25856.CDS.594 or g.25856.CDS.3594 or g.25856.CDS.2642 or g.25856.CDS.3659 or g.25856.CDS.3677 or g.25856.CDS.558 or g.25856.CDS.2944 or g.25856.CDS.3021 or g.25856.CDS.3045 or g.25856.CDS.27 or g.25856.CDS.2196)) or ((g.25856.CDS.4309 or g.25856.CDS.3244 or g.25856.CDS.258 or g.25856.CDS.2528 or g.25856.CDS.1013 or g.25856.CDS.442 or g.25856.CDS.3846)) or ((g.25856.CDS.402 or g.25856.CDS.3303 or g.25856.CDS.125 or g.25856.CDS.2700 or g.25856.CDS.4417 or g.25856.CDS.3280 or g.25856.CDS.3167 or g.25856.CDS.767 or g.25856.CDS.2841 or g.25856.CDS.3694 or g.25856.CDS.3484 or g.25856.CDS.823 or g.25856.CDS.3782 or g.25856.CDS.1518)) or ((g.25856.CDS.4261 or g.25856.CDS.2156 or g.25856.CDS.181 or g.25856.CDS.3063 or g.25856.CDS.3620)) or ((g.25856.CDS.4922 or g.25856.CDS.4940 or g.25856.CDS.2144 or g.25856.CDS.4722 or g.25856.CDS.4290 or g.25856.CDS.2829 or g.25856.CDS.3691 or g.25856.CDS.3391 or g.25856.CDS.1547 or g.25856.CDS.4672 or g.25856.CDS.3429 or g.25856.CDS.4667 or g.25856.CDS.4018 or g.25856.CDS.2587 or g.25856.CDS.1187 or g.25856.CDS.2202 or g.25856.CDS.4085 or g.25856.CDS.1972 or g.25856.CDS.3653 or g.25856.CDS.830 or g.25856.CDS.450 or g.25856.CDS.2833 or g.25856.CDS.4813 or g.25856.CDS.4367 or g.25856.CDS.1572))

121. D-methionine transport via ABC system
   ATP [cytosol] + H2O [cytosol] + D-Methionine [extracellular space] -> ADP [cytosol] + H+ [cytosol] + D-Methionine [cytosol] + phosphate [cytosol]
   Genes: (g.25856.CDS.4279 or g.25856.CDS.2511 or g.25856.CDS.2920 or g.25856.CDS.2494) and (g.25856.CDS.2811 or g.25856.CDS.2179 or g.25856.CDS.2543 or g.25856.CDS.4662)

122. L-methionine S-oxide transport via ABC system
   ATP [cytosol] + H2O [cytosol] + L-Methionine Sulfoxide [extracellular space] -> ADP [cytosol] + H+ [cytosol] + L-Methionine Sulfoxide [cytosol] + phosphate [cytosol]
   Genes: (g.25856.CDS.2543 or g.25856.CDS.4662 or g.25856.CDS.2811 or g.25856.CDS.2179) and (g.25856.CDS.2920 or g.25856.CDS.2494 or g.25856.CDS.2511 or g.25856.CDS.4279)

123. L-methionine R-oxide transport via ABC system
   ATP [cytosol] + H2O [cytosol] + L-methionine-R-sulfoxide [extracellular space] -> ADP [cytosol] + H+ [cytosol] + L-methionine-R-sulfoxide [cytosol] + phosphate [cytosol]
   Genes: (g.25856.CDS.2179 or g.25856.CDS.2811 or g.25856.CDS.4662 or g.25856.CDS.2543) and (g.25856.CDS.2494 or g.25856.CDS.2920 or g.25856.CDS.2511 or g.25856.CDS.4279)

124. L-methionine transport via ABC system
   ATP [cytosol] + H2O [cytosol] + L-methionine [extracellular space] -> ADP [cytosol] + H+ [cytosol] + L-methionine [cytosol] + phosphate [cytosol]
   Genes: 1246477.3.1341_23.peg or 1246477.3.2002_25.peg or 1246477.3.2003_23.peg or 1246477.3.2004_24.peg or 1246477.3.2566_25.peg or 1246477.3.2567_24.peg or 1246477.3.2568_23.peg or 1246477.3.2571_25.peg or 1246477.3.2572_24.peg or 1246477.3.2573_23.peg or 1246477.3.4782_25.peg or 1246477.3.4783_24.peg or 1246477.3.4784_23.peg

125. Menaquinone Secretion/ Uptake (Menaquinone 8)
   Menaquinone 8 [cytosol] <-> Menaquinone 8 [extracellular space]

126. mannitol transport via PEP:Pyr PTS
   D-Mannitol [extracellular space] + Phosphoenolpyruvate [cytosol] -> D-Mannitol 1-phosphate [cytosol] + Pyruvate [cytosol]
   Genes: (g.25856.CDS.2605 or g.25856.CDS.751 or g.25856.CDS.400) and (g.25856.CDS.62) and (g.25856.CDS.4538) and (g.25856.CDS.4538)

127. manganese transport via ABC system, EC 3.6.3.35
   ATP [cytosol] + H2O [cytosol] + Mn2+ [extracellular space] -> ADP [cytosol] + H+ [cytosol] + Mn2+ [cytosol] + phosphate [cytosol]
   Genes: (g.25856.CDS.1814) and (g.25856.CDS.1919) and (g.25856.CDS.1718)

128. manganese transport in via proton symport
   H+ [extracellular space] + Mn2+ [extracellular space] -> H+ [cytosol] + Mn2+ [cytosol]
   Genes: g.25856.CDS.1568

129. molybdate transport via ABC system, EC 3.6.3.29
   ATP [cytosol] + H2O [cytosol] + Molybdate [extracellular space] -> ADP [cytosol] + H+ [cytosol] + Molybdate [cytosol] + phosphate [cytosol]
   Genes: g.25856.CDS.145

130. Nicotinic acid transport by proton symport reversible
   H+ [cytosol] + Nicotinate [cytosol] <-> H+ [extracellular space] + Nicotinate [extracellular space]

131. Sodium Proton Antiporter (H:Na Is 1:1)
   H+ [extracellular space] + Sodium [cytosol] <-> H+ [cytosol] + Sodium [extracellular space]
   Genes: ((g.25856.CDS.1349)) or ((g.25856.CDS.3466)) or ((g.25856.CDS.2917) and (g.25856.CDS.3466))

132. Transport of Ammonium ion, EC 3.2.1.18
   Ammonium [extracellular space] <-> Ammonium [cytosol]

133. O2 Transport (Diffusion)
   O2 [extracellular space] <-> O2 [cytosol]

134. Oxalate secretion by diffusion
   oxalate(2-) [cytosol] -> oxalate(2-) [extracellular space]

135. phenylacetate transport in via proton symporter
   H+ [extracellular space] + phenylacetate [extracellular space] <-> H+ [cytosol] + phenylacetate [cytosol]

136. Lead (Pb+2) ABC transporter
   ATP [cytosol] + H2O [cytosol] + Lead [cytosol] -> ADP [cytosol] + H+ [cytosol] + Lead [extracellular space] + phosphate [cytosol]
   Genes: g.25856.CDS.3114 or g.25856.CDS.3534

137. pimelate transport via diffusion, reversible
   Pimelate [extracellular space] <-> Pimelate [cytosol]

138. phosphate transport via ABC system, EC 3.6.3.27
   ATP [cytosol] + H2O [cytosol] + phosphate [extracellular space] -> ADP [cytosol] + H+ [cytosol] + 2 phosphate [cytosol]
   Genes: (g.25856.CDS.4762) and (g.25856.CDS.4919) and (g.25856.CDS.4241 or g.25856.CDS.4127) and (g.25856.CDS.4447)

139. PIt6b irreversible
   H+ [extracellular space] + phosphate [extracellular space] -> H+ [cytosol] + phosphate [cytosol]
   Genes: g.25856.CDS.3902 or g.25856.CDS.5476

140. PIt7ir
   3 Sodium [extracellular space] + phosphate [extracellular space] -> 3 Sodium [cytosol] + phosphate [cytosol]
   Genes: g.25856.CDS.3156

141. Pantothenate transport via ECF transporter
   ATP [cytosol] + H2O [cytosol] + (R)-Pantothenate [extracellular space] -> ADP [cytosol] + H+ [cytosol] + phosphate [cytosol] + (R)-Pantothenate [cytosol]
   Genes: 1246477.3.3803.peg

142. Pantothenate sodium symporter
   Sodium [extracellular space] + (R)-Pantothenate [extracellular space] -> Sodium [cytosol] + (R)-Pantothenate [cytosol]
   Genes: 1246477.3.2802.peg

143. Diphosphate export via proton symport
   H+ [cytosol] + Diphosphate [cytosol] -> H+ [extracellular space] + Diphosphate [extracellular space]
   Genes: g.25856.CDS.3902 or g.25856.CDS.5476

144. L-proline transport via ABC system
   ATP [cytosol] + H2O [cytosol] + L-proline [extracellular space] -> ADP [cytosol] + H+ [cytosol] + phosphate [cytosol] + L-proline [cytosol]
   Genes: ((g.25856.CDS.969)) or ((g.25856.CDS.15))

145. L-Proline Reversible Transport via Proton Symport
   H+ [extracellular space] + L-proline [extracellular space] <-> H+ [cytosol] + L-proline [cytosol]

146. Na+/Proline-L Symporter
   Sodium [extracellular space] + L-proline [extracellular space] -> Sodium [cytosol] + L-proline [cytosol]
   Genes: g.25856.CDS.2970

147. Putrescine-ABC transport, EC 3.6.3.31
   ATP [cytosol] + H2O [cytosol] + Putrescine [extracellular space] -> ADP [cytosol] + H+ [cytosol] + phosphate [cytosol] + Putrescine [cytosol]
   Genes: (g.25856.CDS.5359 or g.25856.CDS.1072 or g.25856.CDS.2958) and (g.25856.CDS.5123 or g.25856.CDS.1501 or g.25856.CDS.3705 or g.25856.CDS.1177 or g.25856.CDS.2104) and (g.25856.CDS.5067 or g.25856.CDS.1893 or g.25856.CDS.2203) and (g.25856.CDS.1356 or g.25856.CDS.2927)

148. Pyridoxamine transport via ECF transporter
   ATP [cytosol] + H2O [cytosol] + Pyridoxamine [extracellular space] -> ADP [cytosol] + H+ [cytosol] + phosphate [cytosol] + Pyridoxamine [cytosol]

149. Pyridoxine transport via ECF transporter
   ATP [cytosol] + H2O [cytosol] + Pyridoxine [extracellular space] -> ADP [cytosol] + H+ [cytosol] + phosphate [cytosol] + Pyridoxine [cytosol]
   Genes: 1246477.3.959_18.peg

150. Pyridoxal transport via ECF transporter
   ATP [cytosol] + H2O [cytosol] + Pyridoxal [extracellular space] -> ADP [cytosol] + H+ [cytosol] + phosphate [cytosol] + Pyridoxal [cytosol]

151. riboflavin transport in via proton symport reversible
   H+ [extracellular space] + Riboflavin [extracellular space] <-> H+ [cytosol] + Riboflavin [cytosol]
   Genes: g.25856.CDS.644

152. Riboflavin Transport (ATP Dependent)
   ATP [cytosol] + H2O [cytosol] + Riboflavin [extracellular space] -> ADP [cytosol] + H+ [cytosol] + phosphate [cytosol] + Riboflavin [cytosol]
   Genes: 1246477.3.667.peg

153. salicin transport via PEP:Pyr PTS
   Phosphoenolpyruvate [cytosol] + Salicin [extracellular space] -> Pyruvate [cytosol] + Salicin 6-phosphate [cytosol]
   Genes: g.25856.CDS.2605 or g.25856.CDS.751 or g.25856.CDS.400

154. D sorbitol transport via PEPPyr PTS
   Phosphoenolpyruvate [cytosol] + D-glucitol [extracellular space] -> Pyruvate [cytosol] + D-Sorbitol 6-phosphate [cytosol]
   Genes: g.25856.CDS.400 or g.25856.CDS.751 or g.25856.CDS.2605

155. L-serine reversible transport via proton symport
   H+ [extracellular space] + L-serine [extracellular space] <-> H+ [cytosol] + L-serine [cytosol]
   Genes: g.25856.CDS.1436

156. Siroheme transport via ABC system
   ATP [cytosol] + H2O [cytosol] + Siroheme [extracellular space] -> ADP [cytosol] + H+ [cytosol] + phosphate [cytosol] + Siroheme [cytosol]

157. sulfate transport in via proton symport
   H+ [extracellular space] + sulfate [extracellular space] <-> H+ [cytosol] + sulfate [cytosol]
   Genes: ((g.25856.CDS.1785)) or ((g.25856.CDS.4048 or g.25856.CDS.659))

158. spermidine transport via ABC system, EC 3.6.3.31
   ATP [cytosol] + H2O [cytosol] + Spermidine [extracellular space] -> ADP [cytosol] + H+ [cytosol] + phosphate [cytosol] + Spermidine [cytosol]
   Genes: (g.25856.CDS.2958 or g.25856.CDS.1072 or g.25856.CDS.5359) and (g.25856.CDS.1356 or g.25856.CDS.2927) and (g.25856.CDS.2203 or g.25856.CDS.5067 or g.25856.CDS.1893) and (g.25856.CDS.2104 or g.25856.CDS.1177 or g.25856.CDS.3705 or g.25856.CDS.5123 or g.25856.CDS.1501)

159. sucrose transport via PEP:Pyr PTS, EC 2.7.1.69
   Phosphoenolpyruvate [cytosol] + Sucrose [extracellular space] -> Pyruvate [cytosol] + Sucrose 6-phosphate [cytosol]
   Genes: g.25856.CDS.400 or g.25856.CDS.751 or g.25856.CDS.2605

160. sulfate transport via ABC system, EC 3.6.3.25
   ATP [cytosol] + H2O [cytosol] + sulfate [extracellular space] -> ADP [cytosol] + H+ [cytosol] + phosphate [cytosol] + sulfate [cytosol]
   Genes: (g.25856.CDS.3786) and (g.25856.CDS.3609) and (g.25856.CDS.3896 or g.25856.CDS.3404) and (g.25856.CDS.3641)

161. Thymidine Transport in via Proton Symport Reversible
   H+ [extracellular space] + Thymidine [extracellular space] <-> H+ [cytosol] + Thymidine [cytosol]
   Genes: g.25856.CDS.472

162. thiamine transport via ABC system
   ATP [cytosol] + H2O [cytosol] + Thiamin [extracellular space] -> ADP [cytosol] + H+ [cytosol] + phosphate [cytosol] + Thiamin [cytosol]
   Genes: 1246477.3.1236_23.peg or 1246477.3.1237_24.peg or 1246477.3.1238_25.peg or 1246477.3.299_24.peg or 1246477.3.300_25.peg

163. trehalose transport via PEP:Pyr PTS, EC 2.7.1.69
   Phosphoenolpyruvate [cytosol] + Trehalose [extracellular space] -> Pyruvate [cytosol] + alpha,alpha-Trehalose 6-phosphate [cytosol]
   Genes: g.25856.CDS.400 or g.25856.CDS.2605 or g.25856.CDS.751

164. thiosulfate transport via ABC system, EC 3.6.3.25
   ATP [cytosol] + H2O [cytosol] + thiosulfate(2-) [extracellular space] -> ADP [cytosol] + H+ [cytosol] + phosphate [cytosol] + thiosulfate(2-) [cytosol]
   Genes: ((g.25856.CDS.3609)) or ((g.25856.CDS.3896 or g.25856.CDS.3404))

165. uracil transport in via proton symport
   H+ [extracellular space] + uracil [extracellular space] -> H+ [cytosol] + uracil [cytosol]
   Genes: g.25856.CDS.3499

166. Uridine Transport in via Proton Symport Reversible
   H+ [extracellular space] + Uridine [extracellular space] <-> H+ [cytosol] + Uridine [cytosol]
   Genes: g.25856.CDS.472

167. L-valine transport via ABC system
   ATP [cytosol] + H2O [cytosol] + L-valine [extracellular space] -> ADP [cytosol] + H+ [cytosol] + phosphate [cytosol] + L-valine [cytosol]
   Genes: 1246477.3.154_22.peg or 1246477.3.155_23.peg or 1246477.3.156_26.peg or 1246477.3.157_25.peg or 1246477.3.158_24.peg or 1246477.3.2319_23.peg or 1246477.3.2320_26.peg or 1246477.3.2321_25.peg or 1246477.3.2322_24.peg or 1246477.3.2323_22.peg or 1246477.3.3013_25.peg or 1246477.3.3015_23.peg or 1246477.3.3016_26.peg or 1246477.3.3017_22.peg or 1246477.3.3018_24.peg or 1246477.3.4485_24.peg or 1246477.3.4486_25.peg or 1246477.3.4487_26.peg or 1246477.3.4488_23.peg or 1246477.3.4489_22.peg

168. L-valine reversible transport via proton symport
   H+ [extracellular space] + L-valine [extracellular space] <-> H+ [cytosol] + L-valine [cytosol]
   Genes: g.25856.CDS.4528 or g.25856.CDS.1658 or g.25856.CDS.1854

169. L-Valine Transport in via Sodium Symport
   Sodium [extracellular space] + L-valine [extracellular space] -> Sodium [cytosol] + L-valine [cytosol]
   Genes: 1246477.3.1218_27.peg or 1246477.3.1944_27.peg or 1246477.3.4459_27.peg

170. xanthine transport in via proton symport
   H+ [extracellular space] + Xanthine [extracellular space] -> H+ [cytosol] + Xanthine [cytosol]
   Genes: 1246477.3.4822.peg

171. Major Facilitator (Mfs) Tcdb:2.A.18.6.3
   L-glutamate [extracellular space] + Sodium [extracellular space] -> L-glutamate [cytosol] + Sodium [cytosol]
   Genes: g.25856.CDS.4526 or g.25856.CDS.4631

172. Major Facilitator(MFS) TCDB:2.A.1.14.6
   Chloride [extracellular space] <-> Chloride [cytosol]

173. 7-Aminoclonazepam transport, reversible, hypothetical reaction
   7-Aminoclonazepam [extracellular space] <-> 7-Aminoclonazepam [cytosol]

174. 7-Amino Nitrozepam transport, reversible, hypothetical reaction
   7-Amino Nitrozepam [extracellular space] <-> 7-Amino Nitrozepam [cytosol]

175. Chloramphenicol transport, reversible, hypothetical reaction
   Chloramphenicol [extracellular space] <-> Chloramphenicol [cytosol]

176. Clonazepam transport, reversible, hypothetical reaction
   Clonazepam [extracellular space] <-> Clonazepam [cytosol]

177. Nitrosochloramphenicol transport, reversible, hypothetical reaction
   Nitrosochloramphenicol [extracellular space] <-> Nitrosochloramphenicol [cytosol]

178. Nitrazepam transport, reversible, hypothetical reaction
   Nitrazepam, Benzalin, Neozepam [extracellular space] <-> Nitrazepam, Benzalin, Neozepam [cytosol]

179. Copper transport via ABC system, EC 3.6.3.4
   ATP [cytosol] + Cu2+ [extracellular space] + H2O [cytosol] -> ADP [cytosol] + Cu2+ [cytosol] + H+ [cytosol] + phosphate [cytosol]
   Genes: g.25856.CDS.3534 or g.25856.CDS.3114

180. Copper export via ATPase, EC 3.6.3, 3.6.3.4
   ATP [cytosol] + Cu2+ [cytosol] + H2O [cytosol] -> ADP [cytosol] + Cu2+ [extracellular space] + H+ [cytosol] + phosphate [cytosol]
   Genes: g.25856.CDS.3114 or g.25856.CDS.3534

181. Fumarate transport via diffusion
   Fumarate [cytosol] <-> Fumarate [extracellular space]

182. Fumarate transport via proton symport (2 H)
   Fumarate [extracellular space] + 2 H+ [extracellular space] -> Fumarate [cytosol] + 2 H+ [cytosol]
   Genes: g.25856.CDS.2393

183. Transport of L-Histidine by Y+ Transporter
   L-histidine [cytosol] <-> L-histidine [extracellular space]
   Genes: 1246477.3.2253_16.peg

184. L histidine transport in via proton symport
   H+ [extracellular space] + L-histidine [extracellular space] -> H+ [cytosol] + L-histidine [cytosol]

185. magnesium transport via ABC system, EC 3.6.3.2
   ATP [cytosol] + H2O [cytosol] + magnesium [extracellular space] -> ADP [cytosol] + H+ [cytosol] + magnesium [cytosol] + phosphate [cytosol]

186. magnesium transport in/out via permease (no H+)
   magnesium [cytosol] <-> magnesium [extracellular space]
   Genes: g.25856.CDS.1900 or g.25856.CDS.3502

187. propionate transport in via proton symport irreversible
   H+ [extracellular space] + Propionate [extracellular space] -> H+ [cytosol] + Propionate [cytosol]

188. Propionate transport via proton symport reversible
   H+ [cytosol] + Propionate [cytosol] <-> H+ [extracellular space] + Propionate [extracellular space]

189. D-ribose transport out via ABC system
   ATP [cytosol] + H2O [cytosol] + D-ribose [cytosol] -> ADP [cytosol] + H+ [cytosol] + phosphate [cytosol] + D-ribose [extracellular space]
   Genes: (g.25856.CDS.4236) and (g.25856.CDS.4632)

190. D-ribose transport via ABC system, EC 3.6.3.17
   ATP [cytosol] + H2O [cytosol] + D-ribose [extracellular space] -> ADP [cytosol] + H+ [cytosol] + phosphate [cytosol] + D-ribose [cytosol]
   Genes: (g.25856.CDS.4236) and (g.25856.CDS.4632)

191. Succinate transport via diffusion
   Succinate [cytosol] <-> Succinate [extracellular space]

192. succinate transport via proton symport (2 H)
   2 H+ [extracellular space] + Succinate [extracellular space] -> 2 H+ [cytosol] + Succinate [cytosol]
   Genes: g.25856.CDS.2393

Subsystem: Transport, extracellular